A KEGG organism pathway
Organism: Candidatus Borrelia mahuryensis (Prokaryotes > Bacteria > Spirochaetota > Borrelia)
Projected from a reference pathway through KEGG orthologs, so not all of it need apply to this organism.
Only part of this genome's gene assignments is listed here.

Reactions
* Nicotinate D-ribonucleotide <=> Deamino-NAD+. ATP + Nicotinate D-ribonucleotide <=> Diphosphate + Deamino-NAD+ (R03005, EC 2.7.7.18). Catalysed by nicotinate-nucleotide adenylyltransferase: nadD (F0310_03890).
* Deamino-NAD+ => NAD+. ATP + Deamino-NAD+ + L-Glutamine + H2O <=> AMP + Diphosphate + NAD+ + L-Glutamate (R00257, EC 6.3.5.1). Catalysed by NAD+ synthase (glutamine-hydrolysing): nadE (F0310_02570).
* Nicotinamide D-ribonucleotide <=> NAD+. ATP + Nicotinamide D-ribonucleotide <=> Diphosphate + NAD+ (R00137, EC 2.7.7.18). Catalysed by nicotinate-nucleotide adenylyltransferase: nadD.

The pathway described above: Nicotinate and nicotinamide metabolism - Candidatus Borrelia mahuryensis
KEGG pathway borr00760
Class: Metabolism > Metabolism of cofactors and vitamins
